# Multi-process regulation > Programmed Cell Death (PCD) system > vacuole-mediated cell death > cysteine proteinase (VPE)

Organism: Solanum lycopersicum
Source: MapMan bin assignment (PLAZA 5.0)

Genes assigned to this bin (15):
Solyc08g065750.1 VPE5 Solyc08g065580.1 VPE4 Solyc04g081670.4 VPE1 Solyc08g065740.3 Solyc08g065690.1 VPE3 VPE2 Solyc08g065520.1 Solyc08g065530.3 Solyc08g065710.2 VPE7 Solyc08g065590.3

Identifier: 27.2.4.1
Parent bin: Multi-process regulation > Programmed Cell Death (PCD) system > vacuole-mediated cell death
